Organism: Panicum virgatum
Source: PlantRegMap
Method: promoter motif matches that lie in conserved elements or pass the FunTFBS conservation filter

Targets with a functional binding site (FunTFBS) (24):
Pavir.7KG385500 Pavir.5KG257900 Pavir.9KG354300 Pavir.1KG539300 Pavir.9KG151900 Pavir.4KG099200 Pavir.4NG060500 Pavir.2NG451900 Pavir.3NG226600 Pavir.2NG018100 Pavir.7KG020900 Pavir.5KG358000 Pavir.1NG562700 Pavir.3KG465600 Pavir.3NG226500 Pavir.5NG315500 Pavir.8NG275100 Pavir.J060100 Pavir.J371200 Pavir.1KG468900 Pavir.6KG250200 Pavir.3KG277600 Pavir.9KG418800 Pavir.6NG358500

Targets with a motif in a conserved element (88):
Pavir.3KG333800 Pavir.1KG040000 Pavir.9NG183700 Pavir.3KG145500 Pavir.6KG406100 Pavir.5NG286900 Pavir.4KG403100 Pavir.9NG249900 Pavir.7NG383800 Pavir.2KG362200 Pavir.1KG035000 Pavir.1KG398600 Pavir.5KG113100 Pavir.J074500 Pavir.3KG142500 Pavir.5NG054000 Pavir.4NG329200 Pavir.2KG033100 Pavir.9KG307100 Pavir.2KG425200 Pavir.2NG460600 Pavir.4NG316100 Pavir.9KG654500 Pavir.3KG196500 Pavir.J304300
Pavir.8KG104500 Pavir.6KG366600 Pavir.9KG073400 Pavir.J702000 Pavir.9NG446900 Pavir.9NG384600 Pavir.6NG140100 Pavir.2KG153900 Pavir.6KG113500 Pavir.9NG852300 Pavir.5NG373600 Pavir.1KG052300 Pavir.9NG374500 Pavir.1NG186300 Pavir.4NG277400 Pavir.J738200 Pavir.1KG346200 Pavir.9NG186800 Pavir.3KG440600 Pavir.5KG212700 Pavir.6NG314700 Pavir.5KG475500 Pavir.1KG391900 Pavir.7KG161200 Pavir.2KG382900
Pavir.5KG467800 Pavir.9NG417300 Pavir.9NG170200 Pavir.5NG363600 Pavir.4NG215100 Pavir.1KG052400 Pavir.9KG160000 Pavir.J197500 Pavir.J701200 Pavir.7NG029100 Pavir.1KG268500 Pavir.9KG471000 Pavir.5NG200400 Pavir.2KG232000 Pavir.5NG530400 Pavir.8KG294000 Pavir.1NG135000 Pavir.6NG028700 Pavir.8NG142600 Pavir.5NG200500 Pavir.5NG525000 Pavir.7NG237200 Pavir.9NG119800 Pavir.2KG081300 Pavir.7NG438100
Pavir.3KG327900 Pavir.6NG057500 Pavir.8KG015800 Pavir.1KG472500 Pavir.4NG286800 Pavir.9NG493600 Pavir.1NG038300 Pavir.1NG454500 Pavir.1KG398700 Pavir.3KG142400 Pavir.5KG163700 Pavir.4NG216800 Pavir.9KG322000

Regulon: Pavir.5KG654700 targets
